EMBL GEMs Marinomonas mediterranea MMB 1: Alanine and Aspartate Metabolism
Organism: Marinomonas mediterranea MMB 1
11 reactions and 16 genes.
The model file names no subsystems; reactions are grouped by the subsystem or pathway that their identifiers have in BiGG, VMH, KEGG or MetaCyc, so a group may be only a fragment of its pathway.

1. Alanine racemase (ALAR), EC 5.1.1.1
   L-Alanine ⇌ D-Alanine  (cytosol)
   Genes: WP_013659297.1 or WP_013659937.1

2. D-Amino acid dehydrogenase (DAAD), EC 1.4.99.1
   D-Alanine + FAD + H2O → FADH2 + Ammonium + Pyruvate  (cytosol)
   Genes: WP_013659668.1

3. L-alanine transaminase (ALATA_L), EC 2.6.1.2
   2-Oxoglutarate + L-Alanine ⇌ L-Glutamate + Pyruvate  (cytosol)
   Genes: WP_013660627.1 or WP_013661443.1 or WP_013662718.1

4. Aspartate transaminase (ASPTA), EC 2.6.1.1
   2-Oxoglutarate + L-Aspartate ⇌ L-Glutamate + Oxaloacetate  (cytosol)
   Genes: WP_013659781.1 or WP_013660627.1 or WP_013662718.1 or WP_013663282.1

5. E L-alanine-alpha-keto acid aminotransferase (ASPTA6), EC 2.6.1.12
   L-Alanine + Oxaloacetate ⇌ L-Aspartate + Pyruvate  (cytosol)
   Genes: WP_013661616.1

6. Asparagine synthase (glutamine-hydrolysing) (ASNS1), EC 6.3.5.4
   L-Aspartate + ATP + L-Glutamine + H2O → AMP + L-Asparagine + L-Glutamate + H+ + Diphosphate  (cytosol)
   Genes: WP_013660433.1 or WP_013661584.1

7. L-asparaginase (ASNN), EC 3.5.1.38
   L-Asparagine + H2O → L-Aspartate + Ammonium  (cytosol)
   Genes: WP_013660712.1 or WP_013662852.1

8. L-aspartate oxidase (ASPO1), EC 1.4.3.2
   L-Aspartate + H2O + O2 → Hydrogen peroxide + Ammonium + Oxaloacetate  (cytosol)
   Genes: WP_013660050.1

9. L-aspartase (ASPT), EC 4.3.1.1
   L-Aspartate → Fumarate + Ammonium  (cytosol)
   Genes: WP_013660713.1

10. Aspartate semialdehyde dehydrogenase  irreversible (ASADi), EC 1.2.1.11
   4-Phospho-L-aspartate + H+ + NADPH → L-Aspartate 4-semialdehyde + NADP+ + Phosphate  (cytosol)
   Genes: WP_013661419.1

11. L-asparaginase (ASNNpp), EC 3.5.1.38
   L-Asparagine + H2O → L-Aspartate + Ammonium  (periplasm)
   Genes: WP_013662852.1

Genes: WP_013659297.1, WP_013659937.1, WP_013660627.1, WP_013661443.1, WP_013662718.1, WP_013661419.1, WP_013660712.1, WP_013662852.1, WP_013660433.1, WP_013661584.1, WP_013660050.1, WP_013660713.1, WP_013659781.1, WP_013663282.1, WP_013661616.1, WP_013659668.1